KDO(2)-lipid A biosynthesis in Parapusillimonas granuli

Class: Glycolipid biosynthesis. Proteins placed by automatic annotation (unreviewed entries).

Other members. Genes: acpP (H0A72_19925, A0A853GA05)
